IMP biosynthesis via de novo pathway in Pandoraea pneumonica

Class: Purine metabolism. Proteins placed by automatic annotation (unreviewed entries).

Sub-pathway: IMP from 5-formamido-1-(5-phospho-D-ribosyl)imidazole-4-carboxamide
Step 1 of 1: IMP cyclohydrolase (EC 3.5.4.10); phosphoribosylaminoimidazolecarboxamide formyltransferase (EC 2.1.2.3). Genes: purH (PPN31114_03790, A0A5E4XAZ6)
  IMP + H2O = 5-formamido-1-(5-phospho-D-ribosyl)imidazole-4-carboxamide [RHEA:18445]
  (6R)-10-formyltetrahydrofolate + 5-amino-1-(5-phospho-beta-D-ribosyl)imidazole-4-carboxamide = 5-formamido-1-(5-phospho-D-ribosyl)imidazole-4-carboxamide + (6S)-5,6,7,8-tetrahydrofolate [RHEA:22192]

Sub-pathway: N(1)-(5-phospho-D-ribosyl)glycinamide from 5-phospho-alpha-D-ribose 1-diphosphate
Step 1 of 2: amidophosphoribosyltransferase (EC 2.4.2.14). Genes: purF (PPN31114_01414, A0A5E4TGW4)
  5-phospho-beta-D-ribosylamine + L-glutamate + diphosphate = 5-phospho-alpha-D-ribose 1-diphosphate + L-glutamine + H2O [RHEA:14905]
Step 2 of 2: phosphoribosylamine--glycine ligase (EC 6.3.4.13). Genes: purD (PPN31114_03213, A0A5E4WHF1)
  5-phospho-beta-D-ribosylamine + glycine + ATP = N(1)-(5-phospho-beta-D-ribosyl)glycinamide + ADP + phosphate + H(+) [RHEA:17453]

Sub-pathway: N(2)-formyl-N(1)-(5-phospho-D-ribosyl)glycinamide from N(1)-(5-phospho-D-ribosyl)glycinamide (10-formyl THF route)
Step 1 of 1: phosphoribosylglycinamide formyltransferase 1 (EC 2.1.2.2). Genes: purN (PPN31114_03310, A0A5E4WJT5)
  N(1)-(5-phospho-beta-D-ribosyl)glycinamide + (6R)-10-formyltetrahydrofolate = N(2)-formyl-N(1)-(5-phospho-beta-D-ribosyl)glycinamide + (6S)-5,6,7,8-tetrahydrofolate + H(+) [RHEA:15053]

Sub-pathway: N(2)-formyl-N(1)-(5-phospho-D-ribosyl)glycinamide from N(1)-(5-phospho-D-ribosyl)glycinamide (formate route)
Step 1 of 1: phosphoribosylglycinamide formyltransferase 2 (EC 6.3.1.21). Genes: purT (PPN31114_01288, A0A5E4TC10)
  N(1)-(5-phospho-beta-D-ribosyl)glycinamide + formate + ATP = N(2)-formyl-N(1)-(5-phospho-beta-D-ribosyl)glycinamide + ADP + phosphate + H(+) [RHEA:24829]

Sub-pathway: 5-amino-1-(5-phospho-D-ribosyl)imidazole from N(2)-formyl-N(1)-(5-phospho-D-ribosyl)glycinamide
Step 1 of 2: phosphoribosylformylglycinamidine synthase (EC 6.3.5.3). Genes: purL (PPN31114_00352, A0A5E4RVI9)
  N(2)-formyl-N(1)-(5-phospho-beta-D-ribosyl)glycinamide + L-glutamine + ATP + H2O = 2-formamido-N(1)-(5-O-phospho-beta-D-ribosyl)acetamidine + L-glutamate + ADP + phosphate + H(+) [RHEA:17129]
Step 2 of 2: phosphoribosylformylglycinamidine cyclo-ligase (EC 6.3.3.1). Genes: purM (PPN31114_03383, A0A5E4WS16)
  2-formamido-N(1)-(5-O-phospho-beta-D-ribosyl)acetamidine + ATP = 5-amino-1-(5-phospho-beta-D-ribosyl)imidazole + ADP + phosphate + H(+) [RHEA:23032]

Sub-pathway: 5-amino-1-(5-phospho-D-ribosyl)imidazole-4-carboxylate from 5-amino-1-(5-phospho-D-ribosyl)imidazole (N5-CAIR route)
Step 1 of 2: 5-(carboxyamino)imidazole ribonucleotide synthase (EC 6.3.4.18). Genes: purK (PPN31114_04495, A0A5E4YEW6)
  5-amino-1-(5-phospho-beta-D-ribosyl)imidazole + hydrogencarbonate + ATP = 5-carboxyamino-1-(5-phospho-D-ribosyl)imidazole + ADP + phosphate + 2 H(+) [RHEA:19317]
Step 2 of 2: 5-(carboxyamino)imidazole ribonucleotide mutase (EC 5.4.99.18). Genes: purE (PPN31114_04496, A0A5E4YF66)
  5-carboxyamino-1-(5-phospho-D-ribosyl)imidazole + H(+) = 5-amino-1-(5-phospho-D-ribosyl)imidazole-4-carboxylate [RHEA:13193]

Sub-pathway: 5-amino-1-(5-phospho-D-ribosyl)imidazole-4-carboxamide from 5-amino-1-(5-phospho-D-ribosyl)imidazole-4-carboxylate
Step 1 of 2: phosphoribosylaminoimidazolesuccinocarboxamide synthase (EC 6.3.2.6). Genes: purC (PPN31114_04497, A0A5E4YG82)
  5-amino-1-(5-phospho-D-ribosyl)imidazole-4-carboxylate + L-aspartate + ATP = (2S)-2-[5-amino-1-(5-phospho-beta-D-ribosyl)imidazole-4-carboxamido]succinate + ADP + phosphate + 2 H(+) [RHEA:22628]
Step 2 of 2: adenylosuccinate lyase (EC 4.3.2.2). Genes: PPN31114_03071 (A0A5E4W8J3)
  N(6)-(1,2-dicarboxyethyl)-AMP = fumarate + AMP [RHEA:16853]
  (2S)-2-[5-amino-1-(5-phospho-beta-D-ribosyl)imidazole-4-carboxamido]succinate = 5-amino-1-(5-phospho-beta-D-ribosyl)imidazole-4-carboxamide + fumarate [RHEA:23920]

Sub-pathway: formate from 10-formyl-5,6,7,8-tetrahydrofolate
Step 1 of 1: formyltetrahydrofolate deformylase (EC 3.5.1.10). Genes: purU (PPN31114_02712, A0A5E4VMV9)
  (6R)-10-formyltetrahydrofolate + H2O = (6S)-5,6,7,8-tetrahydrofolate + formate + H(+) [RHEA:19833]
